Chorismate biosynthesis in Solidesulfovibrio fructosivorans JJ]

Class: Metabolic intermediate biosynthesis. Proteins placed by automatic annotation (unreviewed entries).

Sub-pathway: chorismate from D-erythrose 4-phosphate and phosphoenolpyruvate
Step 3 of 7: 3-dehydroquinate dehydratase (EC 4.2.1.10). Genes: aroQ (DesfrDRAFT_2797, E1JYU8)
  3-dehydroquinate = 3-dehydroshikimate + H2O [RHEA:21096]
Step 4 of 7: shikimate dehydrogenase (NADP(+)) (EC 1.1.1.25). Genes: aroE (DesfrDRAFT_3997, E1K297)
  shikimate + NADP(+) = 3-dehydroshikimate + NADPH + H(+) [RHEA:17737]
Step 5 of 7: shikimate kinase (EC 2.7.1.71). Genes: aroK (DesfrDRAFT_2362, E1JXL3), aroK (DesfrDRAFT_3265, E1K065)
  shikimate + ATP = 3-phosphoshikimate + ADP + H(+) [RHEA:13121]
Step 6 of 7: 3-phosphoshikimate 1-carboxyvinyltransferase (EC 2.5.1.19). Genes: aroA (DesfrDRAFT_2674, E1JYH5)
  3-phosphoshikimate + phosphoenolpyruvate = 5-O-(1-carboxyvinyl)-3-phosphoshikimate + phosphate [RHEA:21256]
Step 7 of 7: chorismate synthase (EC 4.2.3.5). Genes: aroC (DesfrDRAFT_0576, E1JSH7)
  5-O-(1-carboxyvinyl)-3-phosphoshikimate = chorismate + phosphate [RHEA:21020]
